A KEGG organism pathway
Organism: Vagococcus lutrae (Prokaryotes > Bacteria > Bacilli > Vagococcus)
The steps and any description are KEGG's general ones. This genome's genes are matched to them by orthology.
Only part of this genome's gene assignments is listed here.

## Reactions
* Riboflavin => FMN. ATP + Riboflavin <=> ADP + FMN (R00549, EC 2.7.1.26). Catalysed by riboflavin kinase / FMN adenylyltransferase: ribF (M2919_01380).
* FMN => FAD. ATP + FMN <=> Diphosphate + FAD (R00161, EC 2.7.7.2). Catalysed by riboflavin kinase / FMN adenylyltransferase: ribF.
* Dimethylallyl diphosphate => Dimethylallyl phosphate. Dimethylallyl diphosphate + H2O <=> Dimethylallyl phosphate + Orthophosphate (R12896, EC 3.6.1.-). Catalysed by ADP-ribose diphosphatase: M2919_03555.
* Prenol => Dimethylallyl phosphate. Prenol + ATP <=> Dimethylallyl phosphate + ADP (R12897, EC 2.7.1.-). Catalysed by hydroxyethylthiazole kinase: thiM (M2919_09485).

This pathway is Riboflavin metabolism - Vagococcus lutrae.
KEGG pathway vlu00740
Class: Metabolism > Metabolism of cofactors and vitamins
